# Peroxisome - Danaus plexippus (monarch butterfly)
KEGG pathway dpl04146
Organism: Danaus plexippus (monarch butterfly) (Eukaryotes > Animals > Insects > Lepidoptera)
Projected from a reference pathway through KEGG orthologs, so not all of it need apply to this organism.
Class: Cellular Processes > Transport and catabolism

## Interactions and regulation (reference wiring, genes placed by orthology)
KGM_210896 [PEX1] is linked to KGM_202252 [PEX6] (relation type not given).
KGM_211400 [PEX7] is linked to KGM_212160 [PEX5] (relation type not given).

## Genes
KGM_204990: peroxisomal biogenesis factor 3 [K13336]
KGM_210774: putative house keepingprotein [K13337]
KGM_210049: ATP-binding cassette sub-family D member 3 [K05677; EC 7.6.2.4]
KGM_210896: peroxisome biogenesis factor 1 like protein [K13338; EC 3.6.4.-]
KGM_202252: hypothetical protein [K13339; EC 3.6.4.-]
KGM_211400: hypothetical protein [K13341]
KGM_212160: hypothetical protein [K13342]
KGM_202717: peroxisomal bioproteinsis protein [K13344]
KGM_206817: putative peroxisome assembly protein 12 [K13345]
KGM_211743: putative E3 ubiquitin ligase [K13346; EC 2.3.2.27]
KGM_215878: hypothetical protein [K06664; EC 2.3.2.27, 2.3.2.36]
KGM_209571: peroxisomal membrane protein PMP22 [K13347]
KGM_204421: hypothetical protein [K13348]
KGM_206106: hypothetical protein [K13348]
KGM_206777: hypothetical protein [K13348]
KGM_213548: Mpv17 protein 2 [K13348]
KGM_213549: hypothetical protein [K13348]
KGM_215922: putative pmp22 peroxisomal membrane protein [K13348]
KGM_213574: hypothetical protein [K13349]
KGM_214386: hypothetical protein [K13352]
KGM_204129: hypothetical protein [K13353]
KGM_204130: hypothetical protein [K13353]
KGM_213519: putative Peroxisomal membrane protein PMP34 [K13354]
KGM_216038: 2-hydroxyphytanoyl-CoA lyase [K12261; EC 4.1.2.63]
KGM_211171: alpha-methylacyl-CoA racemase like protein [K01796; EC 5.1.99.4]
KGM_214829: phytanoyl-CoA dioxygenase peroxisomal precursor [K00477; EC 1.14.11.18]
KGM_214830: phytanoyl-CoA dioxygenase peroxisomal precursor [K00477; EC 1.14.11.18]
KGM_201419: putative acyl-CoA oxidase [K00232; EC 1.3.3.6]
KGM_201421: putative peroxisomal acyl-coenzyme A oxidase 1 [K00232; EC 1.3.3.6]
KGM_201422: putative acyl-CoA oxidase [K00232; EC 1.3.3.6]
KGM_201423: putative acyl-CoA oxidase [K00232; EC 1.3.3.6]
KGM_209597: putative chemosensory ionotropic receptor IR68a [K00232; EC 1.3.3.6]
KGM_209624: hypothetical protein [K00232; EC 1.3.3.6]
KGM_201015: sterol carrier protein 2/3-oxoacyl-CoA thiolase [K08764; EC 2.3.1.176]
KGM_208450: Long-chain-fatty-acid coa ligase [K01897; EC 6.2.1.3]
KGM_210140: Long-chain-fatty-acid-CoA ligase 3 [K01897; EC 6.2.1.3]
KGM_213620: putative crotonobetainyl-CoA-hydratase [K13239; EC 5.3.3.8]
KGM_215732: hypothetical protein [K13355; EC 3.6.1.77]
KGM_214173: putative carnitine O-acetyltransferase [K00624; EC 2.3.1.7]
KGM_214639: glycerol-3-phosphate acyltransferase [K00649; EC 2.3.1.42]
KGM_210809: hypothetical protein [K00803; EC 2.5.1.26]
KGM_200094: hypothetical protein [K13356; EC 1.2.1.84]
KGM_200887: Fatty acyl-CoA reductase 1 [K13356; EC 1.2.1.84]
KGM_202808: fatty-acyl reductase [K13356; EC 1.2.1.84]
KGM_202810: fatty-acyl reductase [K13356; EC 1.2.1.84]
KGM_202814: fatty-acyl reductase [K13356; EC 1.2.1.84]
KGM_203106B: fatty-acyl CoA reductase 2 [K13356; EC 1.2.1.84]
KGM_203440: fatty-acyl CoA reductase 6 [K13356; EC 1.2.1.84]
KGM_206089: fatty-acyl CoA reductase 1 [K13356; EC 1.2.1.84]
KGM_208129: hypothetical protein [K13356; EC 1.2.1.84]
KGM_210763: fatty-acyl CoA reductase 4 [K13356; EC 1.2.1.84]
KGM_210773: hypothetical protein [K13356; EC 1.2.1.84]
KGM_210775: Fatty acyl-CoA reductase 1 [K13356; EC 1.2.1.84]
KGM_211692A: fatty-acyl CoA reductase 4 [K13356; EC 1.2.1.84]
KGM_211698: hypothetical protein [K13356; EC 1.2.1.84]
KGM_211700: hypothetical protein [K13356; EC 1.2.1.84]
KGM_211701: hypothetical protein [K13356; EC 1.2.1.84]
KGM_211702: fatty-acyl CoA reductase 3 [K13356; EC 1.2.1.84]
KGM_211704: fatty-acyl CoA reductase 5 [K13356; EC 1.2.1.84]
KGM_215149: fatty-acyl reductase [K13356; EC 1.2.1.84]
KGM_207113: mevalonate kinase [K00869; EC 2.7.1.36]
KGM_202532: phosphomevalonate kinase [K13273; EC 2.7.4.2]
KGM_201669: putative serine-pyruvate aminotransferase [K00830; EC 2.6.1.44, 2.6.1.45, 2.6.1.51]
KGM_215078: D-aspartate oxidase [K00273; EC 1.4.3.3]
KGM_202352A: D-amino acid oxidase [K00272; EC 1.4.3.1]
KGM_202352B: D-amino acid oxidase [K00272; EC 1.4.3.1]
KGM_204316: NADPH-specific isocitrate dehydrogenase [K00031; EC 1.1.1.42]
KGM_212995: isocitrate dehydrogenase [K00031; EC 1.1.1.42]
KGM_201755: hydroxymethylglutaryl-CoA lyase [K01640; EC 4.1.3.4]
KGM_204227: Hydroxyacid oxidase 1 [K11517; EC 1.1.3.15]
KGM_202586: catalase [K03781; EC 1.11.1.6]
KGM_202587: catalase [K03781; EC 1.11.1.6]
KGM_209670: catalase [K03781; EC 1.11.1.6]
KGM_210052: catalase [K03781; EC 1.11.1.6]
KGM_210053: catalase [K03781; EC 1.11.1.6]
KGM_202773: peroxiredoxin [K11187; EC 1.11.1.24]
KGM_209134: superoxide dismutase [K04565; EC 1.15.1.1]
KGM_212404: putative copper-zinc superoxide dismutase [K04565; EC 1.15.1.1]
KGM_212447: diapause bioclock protein [K04565; EC 1.15.1.1]
KGM_215496: putative mitochondrial Mn superoxide dismutase [K04564; EC 1.15.1.1]
KGM_211437: thiol peroxiredoxin [K13279; EC 1.11.1.24]
KGM_200223: aldehyde oxidase 2 [K00106; EC 1.17.1.4, 1.17.3.2]
KGM_204714: aldehyde oxidase 2 [K00106; EC 1.17.1.4, 1.17.3.2]
KGM_205480: aldehyde oxidase 2 [K00106; EC 1.17.1.4, 1.17.3.2]
KGM_205813: xanthine dehydrogenase [K00106; EC 1.17.1.4, 1.17.3.2]
KGM_205814: xanthine dehydrogenase [K00106; EC 1.17.1.4, 1.17.3.2]
KGM_208006: aldehyde oxidase 1 [K00106; EC 1.17.1.4, 1.17.3.2]
KGM_210883: aldehyde oxidase 2 [K00106; EC 1.17.1.4, 1.17.3.2]
KGM_211640: short-chain dehydrogenase [K11147; EC 1.1.-.-]
